One subsystem of EMBL GEMs Methylocystis bryophila S285, a genome-scale metabolic model of Methylocystis bryophila S285: 4 reactions and 3 genes.
The model file names no subsystems; reactions are grouped by the subsystem or pathway that their identifiers have in BiGG, VMH, KEGG or MetaCyc, so a group may be only a fragment of its pathway.

1. Glycine C acetyltransferase  irreversible, EC 2.3.1.37
   L-2-Amino-3-oxobutanoate + CoA => Acetyl-CoA + Glycine  (cytosol)
   Genes: WP_085773650.1

2. HSDx, EC 1.1.1.3
   L-Homoserine + NAD+ <=> L-Aspartate 4-semialdehyde + H+ + NADH  (cytosol)
   Genes: WP_085769923.1

3. L-allo-Threonine Aldolase, EC 4.1.2.5
   L-Allo-threonine => Acetaldehyde + Glycine  (cytosol)
   Genes: WP_085773229.1

4. Threonine aldolase, EC 4.1.2.5
   L-Threonine => Acetaldehyde + Glycine  (cytosol)
   Genes: WP_085773229.1

Genes: WP_085773650.1, WP_085769923.1, WP_085773229.1

Subsystem: Glycine, serine, alanine, and threonine metabolism